Organism: Aquilegia oxysepala
Source: MapMan bin assignment (PLAZA 5.0)

Genes assigned to this bin (1):
- Aqoxy6G01280

MapMan bin: Coenzyme metabolism > NAD/NADP biosynthesis > Preiss-Handler salvage pathway > nicotinate phosphoribosyltransferase (NAPRT)
Identifier: 7.9.2.2
Parent bin: Coenzyme metabolism > NAD/NADP biosynthesis > Preiss-Handler salvage pathway
